L-leucine biosynthesis in Sphaerimonospora thailandensis

Class: Amino-acid biosynthesis. Proteins placed by automatic annotation (unreviewed entries).

Sub-pathway: L-leucine from 3-methyl-2-oxobutanoate
Step 1 of 4: 2-isopropylmalate synthase (EC 2.3.3.13). Genes: leuA (Mth01_08800, A0A8J3VXL6)
  3-methyl-2-oxobutanoate + acetyl-CoA + H2O = (2S)-2-isopropylmalate + CoA + H(+) [RHEA:21524]
Step 2 of 4: 3-isopropylmalate dehydratase (EC 4.2.1.33). Genes: leuC (Mth01_29220, A0A8J3VZ23), leuD (Mth01_29230, A0A8J3W009)
  (2R,3S)-3-isopropylmalate = (2S)-2-isopropylmalate [RHEA:32287]
Step 4 of 4: branched-chain-amino-acid transaminase (EC 2.6.1.42). Genes: ilvE (Mth01_29090, A0A8J3RAA8)
  L-isoleucine + 2-oxoglutarate = (S)-3-methyl-2-oxopentanoate + L-glutamate [RHEA:24801]
  L-leucine + 2-oxoglutarate = 4-methyl-2-oxopentanoate + L-glutamate [RHEA:18321]
  L-valine + 2-oxoglutarate = 3-methyl-2-oxobutanoate + L-glutamate [RHEA:24813]
